Organism: Ananas comosus
Source: MapMan bin assignment (PLAZA 5.0)

Genes assigned to this bin (1):
- Aco003228

MapMan bin: RNA processing > RNA 3'-end processing > snRNA maturation > DSP snRNA processing complex > component DSP2
Identifier: 16.3.2.1.2
Parent bin: RNA processing > RNA 3'-end processing > snRNA maturation > DSP snRNA processing complex
